A KEGG organism pathway
Organism: Vibrio qinghaiensis (Prokaryotes > Bacteria > other Gammaproteobacteria > Vibrio)
Genes are placed on KEGG's reference pathway by orthology. The organism may not use every step.

## Reaction sequence 1
Step 1: L-Aspartate => 4-Phospho-L-aspartate. ATP + L-Aspartate <=> ADP + 4-Phospho-L-aspartate (R00480, EC 2.7.2.4). Catalysed by aspartate kinase: CCZ37_01430, CCZ37_02260, CCZ37_14840; bifunctional aspartokinase / homoserine dehydrogenase 1: CCZ37_10340; bifunctional aspartokinase / homoserine dehydrogenase 2: metL (CCZ37_11940).
Step 2: 4-Phospho-L-aspartate => L-Aspartate 4-semialdehyde. L-Aspartate 4-semialdehyde + Orthophosphate + NADP+ <=> 4-Phospho-L-aspartate + NADPH + H+ (R02291, EC 1.2.1.11). Catalysed by aspartate-semialdehyde dehydrogenase: asd (CCZ37_08790), CCZ37_09145.
Step 3: L-Aspartate 4-semialdehyde => (2S,4S)-4-Hydroxy-2,3,4,5-tetrahydrodipicolinate. L-Aspartate 4-semialdehyde + Pyruvate <=> (2S,4S)-4-Hydroxy-2,3,4,5-tetrahydrodipicolinate + H2O (R10147, EC 4.3.3.7). Catalysed by 4-hydroxy-tetrahydrodipicolinate synthase: CCZ37_09370.
Step 4: (2S,4S)-4-Hydroxy-2,3,4,5-tetrahydrodipicolinate => 2,3,4,5-Tetrahydrodipicolinate. 2,3,4,5-Tetrahydrodipicolinate + NAD+ + H2O <=> (2S,4S)-4-Hydroxy-2,3,4,5-tetrahydrodipicolinate + NADH + H+ (R04198, EC 1.17.1.8). Catalysed by 4-hydroxy-tetrahydrodipicolinate reductase: CCZ37_10460. Alternatively: 2,3,4,5-Tetrahydrodipicolinate + NADP+ + H2O <=> (2S,4S)-4-Hydroxy-2,3,4,5-tetrahydrodipicolinate + NADPH + H+ (R04199, EC 1.17.1.8). Catalysed by 4-hydroxy-tetrahydrodipicolinate reductase: CCZ37_10460.
Step 5: 2,3,4,5-Tetrahydrodipicolinate => N-Succinyl-2-L-amino-6-oxoheptanedioate. Succinyl-CoA + 2,3,4,5-Tetrahydrodipicolinate + H2O <=> CoA + N-Succinyl-2-L-amino-6-oxoheptanedioate (R04365, EC 2.3.1.117). Catalysed by 2,3,4,5-tetrahydropyridine-2,6-dicarboxylate N-succinyltransferase: dapD (CCZ37_10195).
Step 6: N-Succinyl-2-L-amino-6-oxoheptanedioate <=> N-Succinyl-LL-2,6-diaminoheptanedioate. N-Succinyl-LL-2,6-diaminoheptanedioate + 2-Oxoglutarate <=> N-Succinyl-2-L-amino-6-oxoheptanedioate + L-Glutamate (R04475, EC 2.6.1.17). Catalysed by acetylornithine/N-succinyldiaminopimelate aminotransferase: CCZ37_11580.
Step 7: N-Succinyl-LL-2,6-diaminoheptanedioate => LL-2,6-Diaminoheptanedioate. N-Succinyl-LL-2,6-diaminoheptanedioate + H2O <=> Succinate + LL-2,6-Diaminoheptanedioate (R02734, EC 3.5.1.18). Catalysed by succinyl-diaminopimelate desuccinylase: dapE (CCZ37_09350).
Step 8: LL-2,6-Diaminoheptanedioate <=> meso-2,6-Diaminoheptanedioate (R02735, EC 5.1.1.7). Catalysed by diaminopimelate epimerase: CCZ37_00640.
Step 9: meso-2,6-Diaminoheptanedioate => L-Lysine. meso-2,6-Diaminoheptanedioate <=> L-Lysine + CO2 (R00451, EC 4.1.1.20). Catalysed by diaminopimelate decarboxylase: lysA (CCZ37_00635).

## Further reactions
* meso-2,6-Diaminoheptanedioate => UDP-N-acetylmuramoyl-L-alanyl-gamma-D-glutamyl-meso-2,6-diaminopimelate. ATP + UDP-N-acetylmuramoyl-L-alanyl-D-glutamate + meso-2,6-Diaminoheptanedioate <=> ADP + Orthophosphate + UDP-N-acetylmuramoyl-L-alanyl-gamma-D-glutamyl-meso-2,6-diaminopimelate (R02788, EC 6.3.2.13). Catalysed by UDP-N-acetylmuramoyl-L-alanyl-D-glutamate--2,6-diaminopimelate ligase: CCZ37_10530.
* UDP-N-acetylmuramoyl-L-alanyl-gamma-D-glutamyl-meso-2,6-diaminopimelate => UDP-N-acetylmuramoyl-L-alanyl-D-glutamyl-6-carboxy-L-lysyl-D-alanyl-D-alanine. ATP + UDP-N-acetylmuramoyl-L-alanyl-gamma-D-glutamyl-meso-2,6-diaminopimelate + D-Alanyl-D-alanine <=> ADP + Orthophosphate + UDP-N-acetylmuramoyl-L-alanyl-D-glutamyl-6-carboxy-L-lysyl-D-alanyl-D-alanine (R04617, EC 6.3.2.10). Catalysed by UDP-N-acetylmuramoyl-tripeptide--D-alanyl-D-alanine ligase: murF (CCZ37_10525).
* L-Homoserine <=> L-Aspartate 4-semialdehyde. L-Homoserine + NAD+ <=> L-Aspartate 4-semialdehyde + NADH + H+ (R01773, EC 1.1.1.3). Catalysed by bifunctional aspartokinase / homoserine dehydrogenase 1: CCZ37_10340; bifunctional aspartokinase / homoserine dehydrogenase 2: metL.
* L-Homoserine <=> L-Aspartate 4-semialdehyde. L-Homoserine + NADP+ <=> L-Aspartate 4-semialdehyde + NADPH + H+ (R01775, EC 1.1.1.3). Catalysed by bifunctional aspartokinase / homoserine dehydrogenase 1: CCZ37_10340; bifunctional aspartokinase / homoserine dehydrogenase 2: metL.

The pathway described above: Lysine biosynthesis - Vibrio qinghaiensis
KEGG pathway vqi00300
Class: Metabolism > Amino acid metabolism

## Modules complete in this genome
* Lysine biosynthesis, succinyl-DAP pathway, aspartate => lysine (M00016)
